Caprolactam degradation - Maricaulis maris
KEGG pathway mmr00930
Organism: Maricaulis maris (Prokaryotes > Bacteria > Alphaproteobacteria > Maricaulis)
The steps and any description are KEGG's general ones. This genome's genes are matched to them by orthology.
Only part of this genome's gene assignments is listed here.
Class: Metabolism > Xenobiotics biodegradation and metabolism

[Reactions]
  epsilon-Caprolactone => 6-Hydroxyhexanoic acid. epsilon-Caprolactone + H2O <=> 6-Hydroxyhexanoic acid (R03751, EC 3.1.1.17). Catalysed by gluconolactonase: Mmar10_2728.
  5-Carboxy-2-pentenoyl-CoA => (3S)-3-Hydroxyadipyl-CoA. 5-Carboxy-2-pentenoyl-CoA + H2O <=> (3S)-3-Hydroxyadipyl-CoA (R06942, EC 4.2.1.17). Catalysed by enoyl-CoA hydratase: Mmar10_3078; 3-hydroxyacyl-CoA dehydrogenase / enoyl-CoA hydratase / 3-hydroxybutyryl-CoA epimerase: Mmar10_0543.
  (3S)-3-Hydroxyadipyl-CoA => 3-Oxoadipyl-CoA. (3S)-3-Hydroxyadipyl-CoA + NAD+ <=> 3-Oxoadipyl-CoA + NADH + H+ (R06941, EC 1.1.1.35). Catalysed by 3-hydroxyacyl-CoA dehydrogenase / enoyl-CoA hydratase / 3-hydroxybutyryl-CoA epimerase: Mmar10_0543.
